Organism: Mycolicibacterium arabiense. Proteins placed by automatic annotation (unreviewed entries).

Member: glucose-1-phosphate adenylyltransferase (EC 2.7.7.27). Genes: glgC (MARA_55400, A0A7I7S5B8)
  alpha-D-glucose 1-phosphate + ATP + H(+) = ADP-alpha-D-glucose + diphosphate [RHEA:12120]
Member: maltokinase (EC 2.7.1.175). Genes: mak (MARA_43350, A0A7I7S1Y3)
  D-maltose + ATP = alpha-maltose 1-phosphate + ADP + H(+) [RHEA:31915]
Other members. Genes: glgB (MARA_57060, A0A7I7S5Z3)

Pathway: glycogen biosynthesis (glycan biosynthesis) in Mycolicibacterium arabiense.
